CMP-3-deoxy-D-manno-octulosonate biosynthesis in Polaribacter irgensii 23-P

Class: Nucleotide-sugar biosynthesis. Proteins placed by automatic annotation (unreviewed entries).

Sub-pathway: CMP-3-deoxy-D-manno-octulosonate from 3-deoxy-D-manno-octulosonate and CTP
Step 1 of 1: 3-deoxy-manno-octulosonate cytidylyltransferase (EC 2.7.7.38). Genes: kdsB (PI23P_09140, A4C037)
  3-deoxy-alpha-D-manno-oct-2-ulosonate + CTP = CMP-3-deoxy-beta-D-manno-octulosonate + diphosphate [RHEA:23448]
